Organism: Ostreococcus lucimarinus
Source: MapMan bin assignment (Mercator4 X4, Ensembl Plants 39)

Genes assigned to this bin (1):
- OSTLU_27330 (hypothetical protein)

MapMan bin: Protein degradation > 26S proteasome > 20S core protease > beta-type subunits > beta type-5 component
Identifier: 19.2.1.2.5
Parent bin: Protein degradation > 26S proteasome > 20S core protease > beta-type subunits
